L-proline degradation into L-glutamate in Bicyclus anynana

Class: Amino-acid degradation. Proteins placed by automatic annotation (unreviewed entries).

Sub-pathway: L-glutamate from L-proline
Step 2 of 2: L-glutamate gamma-semialdehyde dehydrogenase (EC 1.2.1.88). Genes: LOC112049174 (A0A6J1N799)
  L-glutamate 5-semialdehyde + NAD(+) + H2O = L-glutamate + NADH + 2 H(+) [RHEA:30235]
